# A0A8I6A7C6
Organism: Rattus norvegicus (translated from human by orthology)
Evidence: text mining, prediction, high-throughput screens or automatic expansion of pathway diagrams; not curated as such by hand
Identifier: A0A8I6A7C6

Text-mined or predicted regulation:
Transcription factors without a cited paper, each regulates transcription of A0A8I6A7C6: A0A8I5ZMQ8, Ets1, Foxa1, Gata3, Tfap2c [PAZAR, DoRothEA confidence D]; A0A8I6APA0, A6HB98, A6JXS1, Ncoa3, Snapc4 [ReMap, DoRothEA confidence D]